Serine biosynthesis in Thermanaerovibrio acidaminovorans DSM 6589

Genome GCF_000024905.1 (Synergistota); 2 of 4 orthologous groups present.

- SerA, Phosphoglycerate dehydrogenase (COG0111; EC 1.1.1.95): TACI_RS04670 (WP_242601057.1, 425 aa), TACI_RS09255 (WP_242601056.1, 148 aa)
- GlyA, Glycine/serine hydroxymethyltransferase (COG0112; EC 2.1.2.1): TACI_RS07160 (WP_012870131.1, 427 aa)
Not found in this genome: SerC (COG1932), SerB (COG0560)
